# Cell wall organisation > Casparian strip formation

Organism: Pisum sativum
Source: MapMan bin assignment (PLAZA 5.0)

Cell wall organisation > Casparian strip formation > regulatory protein (MYB36) (1):
Psat4g012160

Cell wall organisation > Casparian strip formation > lignin polymerization scaffold protein (CASP) (6):
Psat5g258320 Psat6g084160 Psat6g084080 Psat6g084120 Psat7g159440 Psat2g116640

Identifier: 21.10
Parent bin: Cell wall organisation
Child terms with annotated genes: Cell wall organisation > Casparian strip formation > regulatory protein (MYB36) (1); Cell wall organisation > Casparian strip formation > lignin polymerization scaffold protein (CASP) (6)
